A KEGG organism pathway
Organism: Gimesia panareensis (Prokaryotes > Bacteria > Planctomycetota > Gimesia)
Genes are placed on KEGG's reference pathway by orthology. The organism may not use every step.

## Interactions and regulation (reference wiring, genes placed by orthology)
Key: -> activation, -| inhibition, => induced expression, =| repressed expression, --- binding, -+- dissociation, ..> indirect effect, -/- lost interaction, ... state change.
cheA -> Pan110_04320 [cheY]/Pan110_24660 [cheY]; cheB2/cheB (phosphorylation)
cheB2/cheB -> bdlA (demethylation, inhibition)
bdlA -> the complex of cheW + cheA
Pan110_04320 [cheY]/Pan110_24660 [cheY] ..> the complex of fliN + fliM + fliG
the complex of fliN + fliM + fliG ..> pomA
cheR2 -> bdlA (methylation, inhibition)
cheX -| Pan110_04320 [cheY]/Pan110_24660 [cheY] (dephosphorylation)
fliN -| Pan110_04320 [cheY]/Pan110_24660 [cheY] (dephosphorylation)
D-Ribose -> rbsB_1/rbsB_2/rbsB_3

## Genes
cheR2 (Pan110_24680): Chemotaxis protein methyltransferase Cher2 [K00575; EC 2.1.1.80]
fliG (Pan110_20610): flagellar motor switch protein FliG [K02410]
fliM (Pan110_12760): flagellar motor switch protein FliM [K02416]
fliN (Pan110_20730): Flagellar motor switch protein FliN [K02417]
pomA (Pan110_20700): Chemotaxis protein PomA [K02556]
bdlA (Pan110_24650): Biofilm dispersion protein BdlA [K03406]
cheA (Pan110_24630): Chemotaxis protein CheA [K03407; EC 2.7.13.3]
cheW (Pan110_24640): Chemotaxis protein CheW [K03408]
cheX (Pan110_04330): chemotaxis protein CheX [K03409]
cheB2 (Pan110_24670): Chemotaxis response regulator protein-glutamate methylesterase of group 2 operon [K03412; EC 3.1.1.61, 3.5.1.44]
cheB (Pan110_59040): Chemotaxis response regulator protein-glutamate methylesterase [K03412; EC 3.1.1.61, 3.5.1.44]
Pan110_04320: hypothetical protein [K03413]
Pan110_24660: hypothetical protein [K03413]
rbsB_1 (Pan110_21290): ribose transport system substrate-binding protein [K10439]
rbsB_2 (Pan110_37110): ribose transport system substrate-binding protein [K10439]
rbsB_3 (Pan110_60220): ribose transport system substrate-binding protein [K10439]

Name of this pathway: Bacterial chemotaxis - Gimesia panareensis
KEGG pathway gpn02030
Class: Cellular Processes > Cell motility

Chemotaxis is the process by which cells sense chemical gradients in their environment and then move towards more favorable conditions. In chemotaxis, events at the receptors control autophosphorylation of the CheA histidine kinase, and the phosphohistidine is the substrate for the response regulator CheY, which catalyzes the transfer of the phosphoryl group to a conserved aspartate. The resulting CheY-P can interact with the switch mechanism in the motor. This interaction causes a change in behavior, such as in direction or speed of rotation of flagella.
